One subsystem of EMBL GEMs Solimonas soli DSM 21787, a genome-scale metabolic model of Solimonas soli DSM 21787: 3 reactions and 4 genes.
The model file names no subsystems; reactions are grouped by the subsystem or pathway that their identifiers have in BiGG, VMH, KEGG or MetaCyc, so a group may be only a fragment of its pathway.

1. ACP1 FMN, EC 3.1.3.2
   FMN + H2O → Phosphate + Riboflavin  (cytosol)
   Genes: WP_028080504.1

2. GTP cyclohydrolase II
   GTP + 3 H2O → Formate + 2 H+ + Diphosphate + 2 5 Diamino 6 hydroxy 4 5 phosphoribosylamino pyrimidine  (cytosol)
   Genes: WP_028079548.1 or WP_051361772.1

3. Diaminohydroxyphosphoribosylaminopyrimidine deaminase
   H+ + H2O + 2 5 Diamino 6 hydroxy 4 5 phosphoribosylamino pyrimidine → 5-Amino-6-(5'-phosphoribosylamino)uracil + Ammonium  (cytosol)
   Genes: WP_028079257.1

Subsystem: Riboflavin metabolism